Heme O biosynthesis in Roseitalea porphyridii

Class: Porphyrin-containing compound metabolism. Proteins placed by automatic annotation (unreviewed entries).

Sub-pathway: heme O from protoheme
Step 1 of 1: heme o synthase (EC 2.5.1.141). Genes: ctaB (E0E05_04830, A0A4P6UYY9)
  heme b + (2E,6E)-farnesyl diphosphate + H2O = Fe(II)-heme o + diphosphate [RHEA:28070]
